NAD(+) biosynthesis in Roseovarius atlanticus

Class: Cofactor biosynthesis. Proteins placed by automatic annotation (unreviewed entries).

Sub-pathway: nicotinate D-ribonucleotide from nicotinate
Step 1 of 1: nicotinate phosphoribosyltransferase (EC 6.3.4.21). Genes: pncB (XM53_06175, A0A0T5NWY9)
  5-phospho-alpha-D-ribose 1-diphosphate + nicotinate + ATP + H2O = nicotinate beta-D-ribonucleotide + ADP + phosphate + diphosphate [RHEA:36163]

Sub-pathway: deamido-NAD(+) from nicotinate D-ribonucleotide
Step 1 of 1: nicotinate-nucleotide adenylyltransferase (EC 2.7.7.18). Genes: nadD (XM53_16260, A0A0T5NSE9)
  nicotinate beta-D-ribonucleotide + ATP + H(+) = deamido-NAD(+) + diphosphate [RHEA:22860]

Sub-pathway: NAD(+) from deamido-NAD(+) (L-Gln route)
Step 1 of 1: NAD(+) synthase (glutamine-hydrolyzing) (EC 6.3.5.1). Genes: nadE (XM53_16130, A0A0T5NR98)
  deamido-NAD(+) + L-glutamine + ATP + H2O = L-glutamate + AMP + diphosphate + NAD(+) + H(+) [RHEA:24384]
